Aminobenzoate degradation - Nitrosopumilus adriaticus
KEGG pathway nin00627
Organism: Nitrosopumilus adriaticus (Prokaryotes > Archaea > Nitrososphaerota > Nitrosopumilus)
Projected from a reference pathway through KEGG orthologs, so not all of it need apply to this organism.
Class: Metabolism > Xenobiotics biodegradation and metabolism

Reactions
Benzoyl phosphate => Benzoate. Benzoyl phosphate + H2O <=> Benzoate + Orthophosphate (R01421, EC 3.6.1.7). Catalysed by acylphosphatase: acyP (NADRNF5_2171).
Phenol => 4-Hydroxybenzoate. 4-Hydroxybenzoate <=> Phenol + CO2 (R01238, EC 4.1.1.61). Catalysed by flavin prenyltransferase: NADRNF5_1306.
